Streptomycin biosynthesis - Tessaracoccus lapidicaptus
KEGG pathway tla00521
Organism: Tessaracoccus lapidicaptus (Prokaryotes > Bacteria > Actinomycetota > Tessaracoccus)
Genes are placed on KEGG's reference pathway by orthology. The organism may not use every step.
Class: Metabolism > Biosynthesis of other secondary metabolites

Streptomycin is an aminocyclitol-aminoglycoside antibiotic produced by Streptomyces griseus. Streptomycin consists of aminocyclitol (streptidine), 6-deoxyhexose (streptose), and N-methyl-L-glucosamine moieties, which are formed by independent biosynthetic pathways. All of the moieties are derived from D-glucose. The streptidine moiety is synthesized via myo-inositol, which is then oxidized at C-1 and transaminated to give scyllo-inosamine. After phosphorylation, the compound is transamidinated by arginine. The same procedure is repeated at the C-3 position. The streptose moiety is made from D-glucose via a dTDP-glucose pathway. The exact biosynthetic route for the N-methyl-L-glucosamine moiety is unknown, though the biosynthetic gene cluster have been proposed.

## dTDP-L-Rha biosynthesis, Glc-1P => dTDP-L-Rha (module M00793, partly present)
Step 1: D-Glucose 1-phosphate => dTDP-glucose. dTTP + D-Glucose 1-phosphate <=> Diphosphate + dTDP-glucose (R02328, EC 2.7.7.24). Catalysed by glucose-1-phosphate thymidylyltransferase: gtaB (TLA_TLA_02359).
Step 2: dTDP-glucose => dTDP-4-oxo-6-deoxy-D-glucose. Reaction R06513. No gene is listed for this step.
Step 3: dTDP-4-oxo-6-deoxy-D-glucose <=> dTDP-4-dehydro-beta-L-rhamnose (R06514, EC 5.1.3.13). Catalysed by dTDP-4-dehydrorhamnose 3,5-epimerase/reductase: rfbC (TLA_TLA_02562).
Step 4: dTDP-4-dehydro-beta-L-rhamnose => dTDP-L-rhamnose. dTDP-L-rhamnose + NADP+ <=> dTDP-4-dehydro-beta-L-rhamnose + NADPH + H+ (R02777, EC 1.1.1.133). Catalysed by dTDP-4-dehydrorhamnose 3,5-epimerase/reductase: rfbC.

## Further reactions
D-Glucose 1-phosphate <=> D-Glucose 6-phosphate (R08639, EC 5.4.2.2). Catalysed by phosphoglucomutase: pgm_1 (TLA_TLA_00259).
myo-Inositol => 2,4,6/3,5-Pentahydroxycyclohexanone. myo-Inositol + NAD+ <=> 2,4,6/3,5-Pentahydroxycyclohexanone + NADH + H+ (R01183, EC 1.1.1.18). Catalysed by myo-inositol 2-dehydrogenase / D-chiro-inositol 1-dehydrogenase: iolG_1 (TLA_TLA_01428), iolG_2 (TLA_TLA_01781), idhA (TLA_TLA_01906), iolG_3 (TLA_TLA_01912).
D-Glucose => D-Glucose 6-phosphate. ATP + D-Glucose <=> ADP + D-Glucose 6-phosphate (R00299, EC 2.7.1.2). Catalysed by glucokinase: nagK (TLA_TLA_02012), nanK (TLA_TLA_02788).

## Compounds on the reference map, across all species
D-Glucose; D-Glucose 6-phosphate; D-Glucose 1-phosphate; myo-Inositol; Streptomycin; dTDP-4-dehydro-beta-L-rhamnose; 2,4,6/3,5-Pentahydroxycyclohexanone; dTDP-glucose; Streptidine 6-phosphate; Streptomycin 6-phosphate; 1-Amino-1-deoxy-scyllo-inositol; Dihydrostreptomycin 6-phosphate; 1-Amino-1-deoxy-scyllo-inositol 4-phosphate; 1-Guanidino-1-deoxy-scyllo-inositol 4-phosphate; 1D-1-Guanidino-3-amino-1,3-dideoxy-scyllo-inositol; dTDP-L-rhamnose; dTDP-L-dihydrostreptose; 1D-myo-Inositol 3-phosphate; 1-Guanidino-1-deoxy-scyllo-inositol; 1D-1-Guanidino-1-deoxy-3-dehydro-scyllo-inositol; O-(1->4)-alpha-L-Dihydrostreptosyl-streptidine 6-phosphate; NDP-N-methyl-L-glucosamine; N1-Amidinostreptamine 6-phosphate; dTDP-4-oxo-6-deoxy-D-glucose

## Related pathways
Polyketide sugar unit biosynthesis
